Proteasomal Pup-dependent pathway in Nonomuraea mesophila

Class: Protein degradation. Proteins placed by automatic annotation (unreviewed entries).

Other members. Genes: pafA (E1295_05455, A0A4R5FVA9), prcA (E1295_05445, A0A4R5FVP0), prcB (E1295_05440, A0A4R5FW55), pup (E1295_05430, A0A4R5FW82)
